A KEGG organism pathway
Organism: Sphingorhabdus sp. YGSMI21 (Prokaryotes > Bacteria > Alphaproteobacteria > Sphingorhabdus)
The steps and any description are KEGG's general ones. This genome's genes are matched to them by orthology.

Reactions
  di-trans,poly-cis-Undecaprenyl diphosphate => di-trans,poly-cis-Undecaprenyl phosphate. di-trans,poly-cis-Undecaprenyl diphosphate + H2O <=> di-trans,poly-cis-Undecaprenyl phosphate + Orthophosphate (R05627, EC 3.6.1.27). Catalysed by undecaprenyl-diphosphatase: CHN51_06440.
  UDP-N-acetyl-D-glucosamine + di-trans,poly-cis-Undecaprenyl phosphate => N-Acetyl-alpha-D-glucosaminyl-diphospho-ditrans,octacis-undecaprenol. UDP-N-acetyl-D-glucosamine + di-trans,poly-cis-Undecaprenyl phosphate <=> N-Acetyl-alpha-D-glucosaminyl-diphospho-ditrans,octacis-undecaprenol + UMP (R12859, EC 2.7.8.33). Catalysed by UDP-GlcNAc:undecaprenyl-phosphate/decaprenyl-phosphate GlcNAc-1-phosphate transferase: CHN51_05955.

This pathway is Teichoic acid biosynthesis - Sphingorhabdus sp. YGSMI21.
KEGG pathway sphy00552
Class: Metabolism > Glycan biosynthesis and metabolism

Teichoic acids (TAs) are a class of cell surface glycopolymers found in the cell wall of Gram-positive bacteria. They are anionic polymers consisting of glycerol phosphate (GroP) or ribitol phosphate (RboP) repeat units linked by phosphodiester bonds. There are two types of teichoic acids: wall teichoic acid (WTA), which is attached to peptidoglycan by a disaccharide linkage unit, and lipoteichoic acid (LTA), which is attached to the plasma membrane by the Glc-DAG anchor. The repat units of both WTA and LTA may further be modified by glycosyl residues and/or D-alanine esters, generating structural variations.
